Methionine and cysteine metabolism in Tannerella forsythia ATCC 43037
Subsystem of AGORA2 Tannerella forsythia ATCC 43037, a genome-scale metabolic model of Tannerella forsythia ATCC 43037, version 2.01. It holds 13 reactions and 13 genes.

1. Adenosylhomocysteinase (AHC), EC 3.3.1.1
   S-Adenosyl-L-homocysteine + Water ⇌ Adenosine + L-homocysteine  (cytosol)
   Genes: g.26084.CDS.1026

2. O-Acetyl-L-homoserine acetate-lyase (AHSERL3), EC 2.5.1.49
   O-Acetyl-L-homoserine + Reduced thioredoxin + thiosulfate(2-) ⇌ Acetate + proton + L-homocysteine + Sulfite + Oxidized thioredoxin  (cytosol)
   Genes: 203275.8.peg.2635

3. cysteine synthase (Thiosulfate) (CYSS3r), EC 2.5.1.47
   O-Acetyl-L-serine + Reduced thioredoxin + thiosulfate(2-) ⇌ Acetate + L-cysteine + proton + Sulfite + Oxidized thioredoxin  (cytosol)
   Genes: 203275.8.peg.304

4. Cysteine Desulfhydrase (CYSDS), EC 4.4.1.1
   L-cysteine + Water → Hydrogen sulfide + Ammonium + Pyruvate  (cytosol)
   Genes: g.26084.CDS.1672

5. cysteine synthase (CYSS), EC 2.5.1.47
   O-Acetyl-L-serine + Hydrogen sulfide → Acetate + L-cysteine + proton  (cytosol)
   Genes: 203275.8.304_5.peg

6. L-methionine-S-oxide reductase, reversible (METSOXR1r), EC 1.8.4.13, 1.8.4.14
   L-Methionine Sulfoxide + Reduced thioredoxin ⇌ Water + L-methionine + Oxidized thioredoxin  (cytosol)
   Genes: g.26084.CDS.283

7. Methionine Adenosyltransferase (METAT), EC 2.5.1.6
   ATP + Water + L-methionine → S-Adenosyl-L-methionine + hydrogenphosphate + Diphosphate  (cytosol)
   Genes: g.26084.CDS.1719

8. Cystathionine Beta-Synthase (CYSTS), EC 4.2.1.22
   L-homocysteine + L-serine → L-cystathionine + Water  (cytosol)
   Genes: 203275.8.304_5.peg

9. Methionine Synthase (METS), EC 2.1.1.13
   5-Methyltetrahydrofolate + L-homocysteine → proton + L-methionine + 5,6,7,8-Tetrahydrofolate  (cytosol)
   Genes: 203275.8.747.peg

10. homoserine O-trans-acetylase (HSERTA), EC 2.3.1.31
   Acetyl-CoA + L-homoserine ⇌ O-Acetyl-L-homoserine + Coenzyme A  (cytosol)
   Genes: 203275.8.749.peg

11. RE3009C
   Phosphoadenosine phosphosulfate + Reduced thioredoxin → 2 proton + adenosine 3,5-bismonophosphate(4-) + Sulfite + Oxidized thioredoxin  (cytosol)
   Genes: unknown gene and g.26084.CDS.2646

12. Serine acetyltransferase (EC 2.3.1.30) (SERATi)
   Acetyl-CoA + L-serine → O-Acetyl-L-serine + Coenzyme A  (cytosol)
   Genes: 203275.8.303_1.peg or 203275.8.941_4.peg

13. L-Serine Ammonia-Lyase Ec:4.3.1.17 (r0060)
   L-serine → Ammonium + Pyruvate  (cytosol)
   Genes: g.26084.CDS.1767

Genes: g.26084.CDS.1026, 203275.8.peg.2635, g.26084.CDS.1672, 203275.8.304_5.peg, 203275.8.peg.304, 203275.8.749.peg, g.26084.CDS.1719, 203275.8.747.peg, g.26084.CDS.283, g.26084.CDS.2646, 203275.8.303_1.peg, 203275.8.941_4.peg, g.26084.CDS.1767